# RNA biosynthesis > DNA-dependent RNA polymerase (Pol) complexes > regulatory subunits

Organism: Arabidopsis thaliana
Source: MapMan bin assignment (Mercator4 X4, Ensembl Plants 39)

RNA biosynthesis > DNA-dependent RNA polymerase (Pol) complexes > regulatory subunits > subunit 3 (2):
- NRPE3B (DNA-directed RNA polymerase family protein)
- NRPB3 (DNA-directed RNA polymerase family protein)

RNA biosynthesis > DNA-dependent RNA polymerase (Pol) complexes > regulatory subunits > subunit 5 (4):
NRPE5, RPB5C, RPB5D, RPB5E

RNA biosynthesis > DNA-dependent RNA polymerase (Pol) complexes > regulatory subunits > subunit 6 (1):
NRPB6B

RNA biosynthesis > DNA-dependent RNA polymerase (Pol) complexes > regulatory subunits > subunit 7 (4):
NRPD7, NRPE7, NRPB7, AT4G14520

RNA biosynthesis > DNA-dependent RNA polymerase (Pol) complexes > regulatory subunits > subunit 8 (2):
NRPB8A, NRPB8B

RNA biosynthesis > DNA-dependent RNA polymerase (Pol) complexes > regulatory subunits > subunit 9 (2):
- NRPB9A (RNA polymerases M/15 Kd subunit)
- NRPB9B (RNA polymerases M/15 Kd subunit)

RNA biosynthesis > DNA-dependent RNA polymerase (Pol) complexes > regulatory subunits > subunit 10 (2):
- AT1G61700 (RNA polymerases N / 8 kDa subunit)
- NRPB10 (RNA polymerases N / 8 kDa subunit)

RNA biosynthesis > DNA-dependent RNA polymerase (Pol) complexes > regulatory subunits > subunit 11 (2):
NRPB11, RPC14

RNA biosynthesis > DNA-dependent RNA polymerase (Pol) complexes > regulatory subunits > subunit 12 (1):
- AT1G53690 (DNA directed RNA polymerase, 7 kDa subunit)

Identifier: 15.1.6
Parent bin: RNA biosynthesis > DNA-dependent RNA polymerase (Pol) complexes
Child terms with annotated genes: RNA biosynthesis > DNA-dependent RNA polymerase (Pol) complexes > regulatory subunits > subunit 3 (2); RNA biosynthesis > DNA-dependent RNA polymerase (Pol) complexes > regulatory subunits > subunit 5 (4); RNA biosynthesis > DNA-dependent RNA polymerase (Pol) complexes > regulatory subunits > subunit 6 (1); RNA biosynthesis > DNA-dependent RNA polymerase (Pol) complexes > regulatory subunits > subunit 7 (4); RNA biosynthesis > DNA-dependent RNA polymerase (Pol) complexes > regulatory subunits > subunit 8 (2); RNA biosynthesis > DNA-dependent RNA polymerase (Pol) complexes > regulatory subunits > subunit 9 (2); RNA biosynthesis > DNA-dependent RNA polymerase (Pol) complexes > regulatory subunits > subunit 10 (2); RNA biosynthesis > DNA-dependent RNA polymerase (Pol) complexes > regulatory subunits > subunit 11 (2); RNA biosynthesis > DNA-dependent RNA polymerase (Pol) complexes > regulatory subunits > subunit 12 (1)
